Glutathione metabolism in Acipenser ruthenus

Class: Sulfur metabolism. Proteins placed by automatic annotation (unreviewed entries).

Member: gamma-glutamyltransferase (EC 2.3.2.2); glutathione gamma-glutamate hydrolase (EC 3.4.19.13). Genes: EOD39_19589 (A0A444UXT0)
  an N-terminal (5-L-glutamyl)-[peptide] + an alpha-amino acid = 5-L-glutamyl amino acid + an N-terminal L-alpha-aminoacyl-[peptide] [RHEA:23904]
  glutathione + H2O = L-cysteinylglycine + L-glutamate [RHEA:28807]
  an S-substituted glutathione + H2O = an S-substituted L-cysteinylglycine + L-glutamate [RHEA:59468]
Member: glutathione gamma-glutamate hydrolase (EC 3.4.19.13); gamma-glutamyltransferase (EC 2.3.2.2). Genes: EOD39_13547 (A0A662YNY2)
  glutathione + H2O = L-cysteinylglycine + L-glutamate [RHEA:28807]
  an N-terminal (5-L-glutamyl)-[peptide] + an alpha-amino acid = 5-L-glutamyl amino acid + an N-terminal L-alpha-aminoacyl-[peptide] [RHEA:23904]
  an S-substituted glutathione + H2O = an S-substituted L-cysteinylglycine + L-glutamate [RHEA:59468]
Member: glutathione gamma-glutamate hydrolase (EC 3.4.19.13); gamma-glutamyltransferase (EC 2.3.2.2). Genes: EOD39_19588 (A0A444UXN5), EOD39_13546 (A0A662YQM7)
  glutathione + H2O = L-cysteinylglycine + L-glutamate [RHEA:28807]
  an S-substituted glutathione + H2O = an S-substituted L-cysteinylglycine + L-glutamate [RHEA:59468]
  an N-terminal (5-L-glutamyl)-[peptide] + an alpha-amino acid = 5-L-glutamyl amino acid + an N-terminal L-alpha-aminoacyl-[peptide] [RHEA:23904]
